Organism: Romboutsia lituseburensis DSM 797. Proteins placed by automatic annotation (unreviewed entries).

Member: molybdopterin molybdotransferase (EC 2.10.1.1). Genes: SAMN04515677_102200 (A0A1G9KLW6), SAMN04515677_102199 (A0A1G9KM61), SAMN04515677_103130 (A0A1G9M9A9)
  adenylyl-molybdopterin + molybdate = Mo-molybdopterin + AMP + H(+) [RHEA:35047]
Member: GTP 3',8-cyclase (EC 4.1.99.22). Genes: SAMN04515677_102308 (A0A1G9KYP3)
  GTP + AH2 + S-adenosyl-L-methionine = (8S)-3',8-cyclo-7,8-dihydroguanosine 5'-triphosphate + 5'-deoxyadenosine + L-methionine + A + H(+) [RHEA:49576]
Member: cyclic pyranopterin monophosphate synthase (EC 4.6.1.17). Genes: moaC (SAMN04515677_102307, A0A1G9KY15)
  (8S)-3',8-cyclo-7,8-dihydroguanosine 5'-triphosphate = cyclic pyranopterin phosphate + diphosphate [RHEA:49580]
Other members. Genes: SAMN04515677_102309 (A0A1G9KXS7)

Pathway: molybdopterin biosynthesis (cofactor biosynthesis) in Romboutsia lituseburensis DSM 797.
